Pyrroloquinoline quinone biosynthesis in Marinobacter confluentis

Class: Cofactor biosynthesis. Proteins placed by automatic annotation (unreviewed entries).

Member: pyrroloquinoline-quinone synthase (EC 1.3.3.11). Genes: pqqC (E5Q11_10005, A0A4Z1C0R0)
  6-(2-amino-2-carboxyethyl)-7,8-dioxo-1,2,3,4,7,8-hexahydroquinoline-2,4-dicarboxylate + 3 O2 = pyrroloquinoline quinone + 2 H2O2 + 2 H2O + H(+) [RHEA:10692]
Member: PqqA peptide cyclase (EC 1.21.98.4). Genes: pqqE (E5Q11_09995, A0A4Z1CAI0)
  [PQQ precursor protein] + S-adenosyl-L-methionine = E-Y cross-linked-[PQQ precursor protein] + 5'-deoxyadenosine + L-methionine + H(+) [RHEA:56836]
Other members. Genes: pqqD (E5Q11_10000, A0A4Z1BL92), pqqB (E5Q11_10010, A0A4Z1BTP1), pqqA (E5Q11_10015, A0A4Z1C126)
